D-glycero-D-manno-heptose 7-phosphate biosynthesis in Falsiroseomonas stagni DSM 19981

Class: Carbohydrate biosynthesis. Proteins placed by automatic annotation (unreviewed entries).

Sub-pathway: D-glycero-alpha-D-manno-heptose 7-phosphate and D-glycero-beta-D-manno-heptose 7-phosphate from sedoheptulose 7-phosphate
Step 1 of 1: D-sedoheptulose-7-phosphate isomerase (EC 5.3.1.28). Genes: gmhA (SAMN02745775_101382, A0A1I3XK00)
  2 D-sedoheptulose 7-phosphate = D-glycero-alpha-D-manno-heptose 7-phosphate + D-glycero-beta-D-manno-heptose 7-phosphate [RHEA:27489]
